Organism: Striga asiatica. Proteins placed by automatic annotation (unreviewed entries).

Other members. Genes: STAS_01828 (A0A5A7P119), STAS_04943 (A0A5A7P8J6), STAS_05323 (A0A5A7P9K1), STAS_09928 (A0A5A7PMD4), STAS_10731 (A0A5A7PNQ3), STAS_16820 (A0A5A7Q5D8), STAS_17066 (A0A5A7Q607), STAS_21450 (A0A5A7QGV2), STAS_20919 (A0A5A7QJE5), STAS_22879 (A0A5A7QLC1), STAS_27894 (A0A5A7QYV2), STAS_29387 (A0A5A7R5F2)

Pathway: glycosylphosphatidylinositol-anchor biosynthesis (glycolipid biosynthesis) in Striga asiatica.
